Organism: Panicum hallii
Source: MapMan bin assignment (PLAZA 5.0)

Component (1):
Pahal.3G435000

Component (1):
Pahal.9G294100

Component (1):
Pahal.4G157300

Component (2):
Pahal.3G500200, Pahal.9G152500

Component (1):
Pahal.1G441300

MapMan bin: Protein biosynthesis > translation initiation > Pre-Initiation Complex (PIC) module > eIF2 Met-tRNA binding factor activity > eIF2-GDP recycling complex (eIF2B)
Identifier: 17.4.1.2.3
Parent bin: Protein biosynthesis > translation initiation > Pre-Initiation Complex (PIC) module > eIF2 Met-tRNA binding factor activity
Child terms with annotated genes: Protein biosynthesis > translation initiation > Pre-Initiation Complex (PIC) module > eIF2 Met-tRNA binding factor activity > eIF2-GDP recycling complex (eIF2B) > component eIF2B-alpha (1); Protein biosynthesis > translation initiation > Pre-Initiation Complex (PIC) module > eIF2 Met-tRNA binding factor activity > eIF2-GDP recycling complex (eIF2B) > component eIF2B-beta (1); Protein biosynthesis > translation initiation > Pre-Initiation Complex (PIC) module > eIF2 Met-tRNA binding factor activity > eIF2-GDP recycling complex (eIF2B) > component eIF2B-gamma (1); Protein biosynthesis > translation initiation > Pre-Initiation Complex (PIC) module > eIF2 Met-tRNA binding factor activity > eIF2-GDP recycling complex (eIF2B) > component eIF2B-delta (2); Protein biosynthesis > translation initiation > Pre-Initiation Complex (PIC) module > eIF2 Met-tRNA binding factor activity > eIF2-GDP recycling complex (eIF2B) > component eIF2B-epsilon (1)
